Organism: Streptomyces populi. Proteins placed by automatic annotation (unreviewed entries).

Sub-pathway: pyridoxine 5'-phosphate from D-erythrose 4-phosphate
Step 3 of 5: phosphoserine transaminase (EC 2.6.1.52). Genes: serC (CW362_20920, A0A2I0SMH9)
  4-(phosphooxy)-L-threonine + 2-oxoglutarate = (R)-3-hydroxy-2-oxo-4-phosphooxybutanoate + L-glutamate [RHEA:16573]
  O-phospho-L-serine + 2-oxoglutarate = 3-phosphooxypyruvate + L-glutamate [RHEA:14329]

Pathway: pyridoxine 5'-phosphate biosynthesis (cofactor biosynthesis) in Streptomyces populi.
